Glutathione biosynthesis in Brucella tritici

Class: Sulfur metabolism. Proteins placed by automatic annotation (unreviewed entries).

Sub-pathway: glutathione from L-cysteine and L-glutamate
Step 2 of 2: glutathione synthase (EC 6.3.2.3). Genes: gshB (F9K91_05850, A0A833FQL2)
  gamma-L-glutamyl-L-cysteine + glycine + ATP = glutathione + ADP + phosphate + H(+) [RHEA:13557]
